Organism: Eucalyptus grandis
Source: MapMan bin assignment (PLAZA 5.0)

Genes assigned to this bin (4):
LOC104449443 LOC104436744 LOC104424729 LOC104449891

MapMan bin: Solute transport > carrier-mediated transport > MFS superfamily > SP family > hexose transporter (SGB/GlcT)
Identifier: 24.2.2.1.1
Parent bin: Solute transport > carrier-mediated transport > MFS superfamily > SP family
